A KEGG organism pathway
Organism: Aeromonas simiae (Prokaryotes > Bacteria > other Gammaproteobacteria > Aeromonas)
Projected from a reference pathway through KEGG orthologs, so not all of it need apply to this organism.

[Reaction sequence 1]
(1) L-Aspartate => 4-Phospho-L-aspartate. ATP + L-Aspartate <=> ADP + 4-Phospho-L-aspartate (R00480, EC 2.7.2.4). Catalysed by aspartate kinase: lysC (FE240_06440), FE240_14640; bifunctional aspartokinase / homoserine dehydrogenase 1: thrA (FE240_04775); bifunctional aspartokinase / homoserine dehydrogenase 2: FE240_17290.
(2) 4-Phospho-L-aspartate => L-Aspartate 4-semialdehyde. L-Aspartate 4-semialdehyde + Orthophosphate + NADP+ <=> 4-Phospho-L-aspartate + NADPH + H+ (R02291, EC 1.2.1.11). Catalysed by aspartate-semialdehyde dehydrogenase: asd (FE240_06430), FE240_07755.
(3) L-Aspartate 4-semialdehyde <=> L-Homoserine. L-Homoserine + NAD+ <=> L-Aspartate 4-semialdehyde + NADH + H+ (R01773, EC 1.1.1.3). Catalysed by bifunctional aspartokinase / homoserine dehydrogenase 1: thrA; bifunctional aspartokinase / homoserine dehydrogenase 2: FE240_17290. Alternatively: L-Homoserine + NADP+ <=> L-Aspartate 4-semialdehyde + NADPH + H+ (R01775, EC 1.1.1.3). Catalysed by bifunctional aspartokinase / homoserine dehydrogenase 1: thrA; bifunctional aspartokinase / homoserine dehydrogenase 2: FE240_17290.
(4) L-Homoserine => O-Phospho-L-homoserine. ATP + L-Homoserine <=> ADP + O-Phospho-L-homoserine (R01771, EC 2.7.1.39). Catalysed by homoserine kinase: thrB (FE240_04780).
(5) O-Phospho-L-homoserine => L-Threonine. O-Phospho-L-homoserine + H2O <=> L-Threonine + Orthophosphate (R01466, EC 4.2.3.1). Catalysed by threonine synthase: thrC (FE240_04785).

[Reaction sequence 2]
(1) 3-Phospho-D-glycerate <=> 3-Phosphonooxypyruvate. 3-Phospho-D-glycerate + NAD+ <=> 3-Phosphonooxypyruvate + NADH + H+ (R01513, EC 1.1.1.95). Catalysed by D-3-phosphoglycerate dehydrogenase / 2-oxoglutarate reductase: serA (FE240_11265).
(2) 3-Phosphonooxypyruvate <=> O-Phospho-L-serine. O-Phospho-L-serine + 2-Oxoglutarate <=> 3-Phosphonooxypyruvate + L-Glutamate (R04173, EC 2.6.1.52). Catalysed by phosphoserine aminotransferase: serC (FE240_09150).
(3) O-Phospho-L-serine => L-Serine. O-Phospho-L-serine + H2O <=> L-Serine + Orthophosphate (R00582, EC 3.1.3.3). Catalysed by phosphoserine phosphatase: serB (FE240_01710).

[Reaction sequence 3]
(1) Glycine + Lipoylprotein <=> [Protein]-S8-aminomethyldihydrolipoyllysine + CO2 (R03425, EC 1.4.4.2). Catalysed by glycine cleavage system P protein (glycine dehydrogenase): gcvP (FE240_10105).
(2) [Protein]-S8-aminomethyldihydrolipoyllysine + Tetrahydrofolate <=> Dihydrolipoylprotein + 5,10-Methylenetetrahydrofolate + Ammonia (R04125, EC 2.1.2.10). Catalysed by glycine cleavage system T protein (aminomethyltransferase): gcvT (FE240_10115).
(3) Dihydrolipoylprotein => Lipoylprotein. Dihydrolipoylprotein + NAD+ <=> Lipoylprotein + NADH + H+ (R03815, EC 1.8.1.4). Catalysed by dihydrolipoyl dehydrogenase: lpdA (FE240_14110).
(4) From the substrate of step 2: Glycine + Tetrahydrofolate => Ammonia + 5,10-Methylenetetrahydrofolate. Glycine + Tetrahydrofolate + NAD+ <=> 5,10-Methylenetetrahydrofolate + Ammonia + CO2 + NADH + H+ (R01221, EC 1.4.1.27). Catalysed by glycine cleavage system P protein (glycine dehydrogenase): gcvP; dihydrolipoyl dehydrogenase: lpdA; glycine cleavage system T protein (aminomethyltransferase): gcvT; glycine cleavage system H protein: gcvH (FE240_10110).

[Further reactions]
* Glycine <=> L-Serine. 5,10-Methylenetetrahydrofolate + Glycine + H2O <=> Tetrahydrofolate + L-Serine (R00945, EC 2.1.2.1). Catalysed by glycine hydroxymethyltransferase: FE240_04175.
* L-Serine => Pyruvate. L-Serine <=> Pyruvate + Ammonia (R00220, EC 4.3.1.17, 4.3.1.19). Catalysed by L-serine dehydratase: FE240_07110, FE240_07115; threonine dehydratase: ilvA (FE240_00010).
* Glycine <=> L-2-Amino-3-oxobutanoic acid. Acetyl-CoA + Glycine <=> CoA + L-2-Amino-3-oxobutanoic acid (R00371, EC 2.3.1.29). Catalysed by glycine C-acetyltransferase: FE240_16740.
* Glycine <=> L-Allothreonine. L-Allothreonine <=> Glycine + Acetaldehyde (R06171, EC 4.1.2.49). Catalysed by L-allo-threonine aldolase: ltaE (FE240_06260).
* L-Allothreonine => L-2-Amino-3-oxobutanoic acid. L-Allothreonine + NADP+ <=> L-2-Amino-3-oxobutanoic acid + NADPH + H+ (R10851, EC 1.1.1.381). Catalysed by 3-hydroxy acid dehydrogenase / malonic semialdehyde reductase: FE240_00560.
* L-Threonine => 2-Oxobutanoate. L-Threonine <=> 2-Oxobutanoate + Ammonia (R00996, EC 4.3.1.19). Catalysed by threonine dehydratase: ilvA.
* L-Threonine => L-2-Amino-3-oxobutanoic acid. L-Threonine + NAD+ <=> L-2-Amino-3-oxobutanoic acid + NADH + H+ (R01465, EC 1.1.1.103). Catalysed by threonine 3-dehydrogenase: FE240_16745.
* L-Serine <=> D-Serine (R00589, EC 5.1.1.10). Catalysed by amino-acid racemase: FE240_03020; amino-acid racemase: alr (FE240_11355).
* L-Serine => Phosphatidylserine. CDP-diacylglycerol + L-Serine <=> CMP + Phosphatidylserine (R01800, EC 2.7.8.8). Catalysed by CDP-diacylglycerol---serine O-phosphatidyltransferase: pssA (FE240_00665).
* L-Serine => L-Tryptophan. L-Serine + Indoleglycerol phosphate <=> L-Tryptophan + D-Glyceraldehyde 3-phosphate + H2O (R02722, EC 4.2.1.20). Catalysed by tryptophan synthase alpha chain: trpA (FE240_04410); tryptophan synthase beta chain: trpB (FE240_04415).
* D-Glycerate <=> Hydroxypyruvate. D-Glycerate + NAD+ <=> Hydroxypyruvate + NADH + H+ (R01388, EC 1.1.1.29). Catalysed by glycerate dehydrogenase: FE240_01480.
* D-Glycerate => 2-Phospho-D-glycerate. D-Glycerate + ATP <=> 2-Phospho-D-glycerate + ADP (R08572, EC 2.7.1.165). Catalysed by glycerate 2-kinase: FE240_15430.
* 2-Phospho-D-glycerate <=> 3-Phospho-D-glycerate (R01518, EC 5.4.2.12). Catalysed by 2,3-bisphosphoglycerate-independent phosphoglycerate mutase: gpmM (FE240_00625).

The pathway described above: Glycine, serine and threonine metabolism - Aeromonas simiae
KEGG pathway asim00260
Class: Metabolism > Amino acid metabolism

[Modules complete in this genome]
* Serine biosynthesis, glycerate-3P => serine (M00020)
* Threonine biosynthesis, aspartate => homoserine => threonine (M00018)
* Glycine cleavage system (M00621)
